Organism: Stenomitos frigidus ULC18. Proteins placed by automatic annotation (unreviewed entries).

Member: tRNA (guanine(46)-N(7))-methyltransferase (EC 2.1.1.33). Genes: trmB (C7B82_09105, A0A2T1ECH7)
  guanosine(46) in tRNA + S-adenosyl-L-methionine = N(7)-methylguanosine(46) in tRNA + S-adenosyl-L-homocysteine [RHEA:42708]

Pathway: N(7)-methylguanine-tRNA biosynthesis (trna modification) in Stenomitos frigidus ULC18.
